Organism: Lotus japonicus
Source: MapMan bin assignment (MapMan store resource 543)

Genes assigned to this bin (1):
- lotjagi5g1v0309500

MapMan bin: Cytoskeleton organisation > microtubular network > microtubule Tubulin heterodimer formation > Augmin gamma-Tubulin Ring Complex recruiting complex > component AUG2
Identifier: 20.1.2.2.2
Parent bin: Cytoskeleton organisation > microtubular network > microtubule Tubulin heterodimer formation > Augmin gamma-Tubulin Ring Complex recruiting complex
